Glycosylphosphatidylinositol(GPI)-anchor biosynthesis in Ashbya gossypii (strain ATCC 10895 / CBS 109.51 / FGSC 9923 / NRRL Y-1056)
Subsystem of Path2Models BMID000000141771, a genome-scale metabolic model of Ashbya gossypii (strain ATCC 10895 / CBS 109.51 / FGSC 9923 / NRRL Y-1056). It holds 9 reactions and 17 genes.
The model assigns no subsystems; reactions are grouped by the KEGG pathway of their KEGG reaction, so a group may be only a fragment of its pathway. Arrows are two-way because the pipeline did not curate directions.

1. R05916_c (MNXR59963_i), EC 2.4.1.198
   UDP + MNXM9315 <=> UDP-N-acetyl-alpha-D-glucosamine(2-) + a 1-phosphatidyl-1D-myo-inositol  (intracellular)
   Genes: ERI1 or AGOS_ACR063WA or GPI1 or GPI19 or GPI15 or GPI2 or SPT14

2. MNXR16366_i, EC 3.5.1.89
   H2O + MNXM9315 <=> acetate + MNXM7902  (intracellular)
   Genes: GPI12

3. R05918_c (MNXR16367_i), EC 2.3.-.-
   CoA + MNXM9282 <=> MNXM7902 + palmitoyl-CoA  (intracellular)
   Genes: GWT1

4. MNXR59966_i, EC 2.7.-.-
   sn-glycero-3-phosphoethanolamine zwitterion + MNXM9331 <=> MNXM13363 + 1,2-diacyl-sn-glycerol  (intracellular)
   Genes: LAS21

5. MNXR60657_i
   sn-glycero-3-phosphoethanolamine zwitterion + MNXM7903 <=> MNXM13348 + 1,2-diacyl-sn-glycerol  (intracellular)
   Genes: GPI11 or GPI13

6. R05919_c (MNXR36236_i)
   Dolichyl phosphate + MNXM9293 <=> Dolichyl phosphate D-mannose + MNXM9282  (intracellular)
   Genes: PBN1 or GPI14

7. R05922_c (MNXR36238_i), EC 2.4.1.-
   Dolichyl phosphate D-mannose + MNXM9301 <=> MNXM7903 + Dolichyl phosphate  (intracellular)
   Genes: GPI10

8. MNXR36357_i
   Dolichyl phosphate + MNXM9266 <=> Dolichyl phosphate D-mannose + MNXM7903  (intracellular)
   Genes: SMP3

9. MNXR36237_i, EC 2.4.1.-
   Dolichyl phosphate + MNXM9301 <=> Dolichyl phosphate D-mannose + MNXM9300  (intracellular)
   Genes: GPI18

Genes: ERI1, AGOS_ACR063WA, GPI1, GPI19, GPI15, GPI2, SPT14, PBN1, GPI14, GPI11, GPI13, GPI12, GPI10, GWT1, GPI18, SMP3, LAS21